Clusters of the STRING functional association network
Organism: Prevotella intermedia

Mixed, incl. Phenylalanine, tyrosine and tryptophan biosynthesis, and Ferric-uptake regulator: aroK, xerD, aroQ, APW33756.1, AroB, aroC, APW34281.1, APW34282.1, APW35096.1, APW34283.1, APW34284.1, hisS, APW34511.1, APW34512.1, aroE, BWX40_06890, APW34574.1, APW34575.1, APW34576.1, APW34578.1, APW34579.1, APW35122.1, APW34580.1, TrpC, APW34688.1, aroA, APW35250.1
Mixed, incl. Phenylalanine, tyrosine and tryptophan biosynthesis, and ADC synthase: aroK, AroB, aroC, APW34281.1, APW34282.1, APW35096.1, APW34283.1, APW34284.1, aroE, APW34578.1, APW34579.1, APW35122.1, APW34580.1, TrpC, APW34688.1, aroA
Phenylalanine, tyrosine and tryptophan biosynthesis, and NusG-like, N-terminal: aroK, AroB, aroC, aroE, APW34578.1, APW34579.1, APW35122.1, APW34580.1, TrpC, APW34688.1, aroA
Chorismate metabolic process: aroK, AroB, aroC, aroE, APW34688.1, aroA
Tryptophan metabolic process, and NusG-like, N-terminal: APW34578.1, APW34579.1, APW35122.1, APW34580.1, TrpC
Mixed, incl. ADC synthase, and Aminotransferase class IV: APW34281.1, APW34282.1, APW35096.1, APW34283.1, APW34284.1
Mixed, incl. Ferric-uptake regulator, and Armadillo-type fold: hisS, APW34511.1, APW34512.1, BWX40_06890, APW34574.1, APW34575.1, APW34576.1, APW35250.1
Mixed, incl. Fatty acid biosynthesis, and Electron transfer flavoprotein domain: APW33551.1, APW33552.1, fabF, APW33661.1, APW33925.1, APW34039.1, APW34075.1, APW34077.1, APW34078.1, APW34079.1, APW34080.1, APW34209.1, fabD, APW34288.1, APW34393.1, APW34394.1, APW34395.1, tgt, lon, APW34399.1, APW34400.1, APW35105.1, APW34738.1, APW34739.1, APW34740.1, APW34741.1, APW34742.1, APW34743.1, QueA_2, tadA, APW34788.1, APW34789.1, APW34791.1, fabH, APW35425.1, fabG
Mixed, incl. Fatty acid biosynthesis, and Electron transfer flavoprotein domain: APW33551.1, APW33552.1, fabF, APW33661.1, APW33925.1, APW34039.1, APW34075.1, APW34077.1, APW34078.1, APW34079.1, APW34080.1, APW34209.1, fabD, APW34288.1, APW34738.1, APW34739.1, APW34740.1, APW34741.1, APW34742.1, APW34743.1, fabH, APW35425.1, fabG
Fatty acid biosynthesis, and Electron transfer flavoprotein domain: APW33551.1, APW33552.1, fabF, APW33661.1, APW33925.1, APW34039.1, APW34075.1, APW34077.1, APW34078.1, APW34079.1, APW34080.1, APW34209.1, fabD, APW34288.1, fabH, fabG
Fatty acid biosynthesis, and Thioesterase superfamily: APW33551.1, APW33552.1, fabF, APW33661.1, APW33925.1, APW34039.1, APW34209.1, fabD, APW34288.1, fabH, fabG
Fatty acid synthase activity: fabF, APW34039.1, fabD, APW34288.1, fabH, fabG
Electron transfer flavoprotein domain, and Sulfur metabolism: APW34075.1, APW34077.1, APW34078.1, APW34079.1, APW34080.1
Mixed, incl. Symporter activity, and AMP-binding enzyme, C-terminal domain superfamily: APW34738.1, APW34739.1, APW34740.1, APW34741.1, APW34742.1, APW34743.1
Mixed, incl. Biotin metabolism, and Queuosine biosynthesis: APW34393.1, APW34394.1, APW34395.1, tgt, lon, APW34399.1, APW34400.1, APW35105.1, QueA_2, tadA, APW34788.1, APW34789.1, APW34791.1
Mixed, incl. Methyltransferase domain, and Protein catabolic process: APW34395.1, lon, APW34399.1, APW34400.1, APW35105.1
Mixed, incl. Biotin/lipoyl attachment, and Restriction endonuclease type II-like: APW34393.1, APW34394.1, tadA, APW34788.1, APW34789.1, APW34791.1
Mixed, incl. Ubiquinone, and Peptidase M16, zinc-binding site: APW33407.1, APW33408.1, APW35040.1, APW33426.1, APW33427.1, APW33428.1, APW33429.1, APW33474.1, APW33475.1, APW33476.1, APW33554.1, APW33555.1, acpP, APW33827.1, APW33828.1, APW33829.1, APW33830.1, APW34294.1, APW35097.1, APW34749.1, APW34750.1, APW34753.1, APW34756.1, BWX40_09035, APW35275.1, APW35626.1, APW35276.1, APW35277.1, APW35278.1, nuoN, APW35311.1, APW35312.1, nuoK, APW35314.1, APW35315.1, nuoH, APW35317.1, nuoB, nuoA
Mixed, incl. Ubiquinone, and Ankyrin repeats: APW33407.1, APW33408.1, APW35040.1, APW33426.1, APW33427.1, APW33428.1, APW33429.1, APW33474.1, APW33475.1, APW33476.1, APW33554.1, APW33555.1, acpP, APW34294.1, APW35097.1, APW34749.1, APW34750.1, APW34753.1, APW34756.1, BWX40_09035, nuoN, APW35311.1, APW35312.1, nuoK, APW35314.1, APW35315.1, nuoH, APW35317.1, nuoB, nuoA
Mixed, incl. NADH dehydrogenase activity, and 4Fe-4S ferredoxin, iron-sulphur binding, conserved site: APW33407.1, APW33408.1, acpP, APW34294.1, APW35097.1, APW34749.1, APW34750.1, APW34753.1, APW34756.1, nuoN, APW35311.1, APW35312.1, nuoK, APW35314.1, APW35315.1, nuoH, APW35317.1, nuoB, nuoA
NADH dehydrogenase activity, and 4Fe-4S ferredoxin, iron-sulphur binding, conserved site: APW34294.1, APW35097.1, nuoN, APW35311.1, APW35312.1, nuoK, APW35314.1, APW35315.1, nuoH, APW35317.1, nuoB, nuoA
NADH dehydrogenase activity: nuoN, APW35311.1, nuoK, APW35314.1, APW35317.1, nuoA
Mixed, incl. Autotransporter, pectate lyase C-like domain superfamily, and SPOR domain: acpP, APW34749.1, APW34750.1, APW34753.1, APW34756.1
Ankyrin repeats, and Domain of unknown function (DUF4280): APW33426.1, APW33427.1, APW33428.1, APW33429.1, BWX40_09035
Mixed, incl. Peptidase M16, zinc-binding site, and Cro/C1-type helix-turn-helix domain: APW35275.1, APW35626.1, APW35276.1, APW35277.1, APW35278.1
Mixed, incl. Pantothenate and CoA biosynthesis, and tRNA processing: APW33512.1, APW33513.1, APW33514.1, APW33515.1, APW33516.1, ruvB, APW33518.1, APW33519.1, APW33563.1, ybeY, coaD, APW33566.1, mnmG, ruvA, APW34228.1, APW34229.1, miaA, APW34332.1, mnmE, APW34451.1, APW34530.1, APW34537.1, miaA-2, APW34543.1, APW34544.1, APW35350.1, APW35351.1, panC, panD, APW35355.1, APW35356.1, panB, APW35495.1, APW35496.1, rsmG, APW35498.1, ruvC, APW35500.1
Mixed, incl. Pantothenate biosynthesis, and Protein of unknown function DUF4252: APW33512.1, APW33513.1, APW33514.1, APW33515.1, APW33516.1, ruvB, APW33518.1, APW33519.1, mnmG, ruvA, mnmE, APW35350.1, APW35351.1, panC, panD, APW35355.1, APW35356.1, panB, APW35495.1, APW35496.1, rsmG, APW35498.1, ruvC, APW35500.1
Mixed, incl. Protein of unknown function DUF4252, and Holliday junction helicase complex: APW33512.1, APW33513.1, APW33514.1, APW33515.1, APW33516.1, ruvB, APW33518.1, APW33519.1, mnmG, ruvA, mnmE, APW35495.1, APW35496.1, rsmG, APW35498.1, ruvC, APW35500.1
Mixed, incl. GTP-binding protein TrmE/Aminomethyltransferase GcvT, domain 1, and rRNA base methylation: mnmG, mnmE, APW35495.1, APW35496.1, rsmG, APW35498.1, APW35500.1
Structural constituent of ribosome: rpsT, rpmH, efp, nusG, rplK, rplA, rplJ, rplL, rpoB, rpsL, rpsG, fusA, rpsJ, rplC, rplD, rplW, rplB, rpsS, rplV, rpsC, rplP, rpmC, rpsQ, rplN, rplX, rplE, rpsN, rpsH, rplF, rplR, rpsE, rpmD, rplO, secY, infA, rpmJ, rpsM, rpsK, rpsD, rpoA, rplQ, rplY, rpmE, rpsP, rpmI, rplI, rpsR, rpsF, rpsO, rpmF, rpsB, rpsI, rplM, rpmA, rplU, rpmG, rpmB
Protein of unknown function DUF4252, and Peptidyl-lysine modification to peptidyl-hypusine: APW33512.1, APW33513.1, APW33514.1, APW33515.1, APW33516.1
Pantothenate biosynthesis, and Coiled coil: APW35350.1, APW35351.1, panC, panD, panB
Structural constituent of ribosome: rpsT, rpsL, rpsG, rpsJ, rplC, rplD, rplW, rplB, rpsS, rplV, rpsC, rplP, rpmC, rpsQ, rplN, rplX, rplE, rpsN, rpsH, rplF, rplR, rpsE, rpmD, rplO, secY, infA, rpmJ, rpsM, rpsK, rpsD, rpoA, rplQ, rplY, rpmE, rpsP, rpmI, rplI, rpsR, rpsF, rpsO, rpmF, rpsB, rpsI, rplM, rpmA, rplU, rpmG, rpmB
Mixed, incl. IPP transferase, and Coenzyme A metabolic process: APW33563.1, ybeY, coaD, APW33566.1, APW34228.1, APW34229.1, miaA, APW34332.1, APW34451.1, APW34530.1, APW34537.1, miaA-2, APW34543.1, APW34544.1
Mixed, incl. Coenzyme A metabolic process, and AAA domain: APW33563.1, ybeY, coaD, APW33566.1, APW34332.1, APW34530.1
Mixed, incl. IPP transferase, and YegS/DAGK, C-terminal domain: APW34228.1, APW34229.1, miaA, APW34537.1, miaA-2, APW34543.1, APW34544.1
Mixed, incl. DDE transposase sub-family, and Septation: APW35174.1, APW35193.1, engB, APW35196.1, APW35197.1, APW35609.1
rRNA-binding: rpsL, rpsG, rpsJ, rplC, rplD, rplW, rplB, rpsS, rplV, rpsC, rplP, rpmC, rpsQ, rplN, rplX, rplE, rpsN, rpsH, rplF, rplR, rpsE, rpmD, rplO, secY, rpsM, rpsK, rpsD, rpoA
Mixed, incl. Methyltransferase, and Structural constituent of chromatin: APW34185.1, prmA, APW34422.1, TopB, APW34424.1, APW34425.1, APW35107.1, RumA, APW34812.1, rsmI, APW34813.1, trmB, APW35458.1, APW35459.1, APW35643.1, APW35461.1, tilS, APW35463.1, APW35465.1, APW35470.1, APW35471.1, Hup_1, APW35503.1, rimO, APW35506.1, APW35507.1, APW35508.1, APW35509.1, APW35511.1, Maf, APW35513.1, APW35552.1, APW35554.1, APW35555.1, APW35607.1
rRNA-binding: rpsL, rpsG, rpsJ, rplC, rplD, rplW, rplB, rpsS, rplV, rpsC, rplP, rpmC, rpsQ, rplN, rplX, rplE, rpsN, rplF, rplR, rpmD, rplO
